IMP biosynthesis via de novo pathway in Mus musculus

Class: Purine metabolism. Proteins placed by automatic annotation (unreviewed entries).

Sub-pathway: 5-amino-1-(5-phospho-D-ribosyl)imidazole from N(2)-formyl-N(1)-(5-phospho-D-ribosyl)glycinamide
Step 2 of 2: phosphoribosylformylglycinamidine cyclo-ligase (EC 6.3.3.1); phosphoribosylamine--glycine ligase (EC 6.3.4.13); phosphoribosylglycinamide formyltransferase 1 (EC 2.1.2.2). Genes: Gart (Q3UJP8)
  2-formamido-N(1)-(5-O-phospho-beta-D-ribosyl)acetamidine + ATP = 5-amino-1-(5-phospho-beta-D-ribosyl)imidazole + ADP + phosphate + H(+) [RHEA:23032]
  5-phospho-beta-D-ribosylamine + glycine + ATP = N(1)-(5-phospho-beta-D-ribosyl)glycinamide + ADP + phosphate + H(+) [RHEA:17453]
  N(1)-(5-phospho-beta-D-ribosyl)glycinamide + (6R)-10-formyltetrahydrofolate = N(2)-formyl-N(1)-(5-phospho-beta-D-ribosyl)glycinamide + (6S)-5,6,7,8-tetrahydrofolate + H(+) [RHEA:15053]

Sub-pathway: 5-amino-1-(5-phospho-D-ribosyl)imidazole-4-carboxamide from 5-amino-1-(5-phospho-D-ribosyl)imidazole-4-carboxylate
Step 2 of 2: adenylosuccinate lyase (EC 4.3.2.2). Genes: Adsl (E9Q242)
  N(6)-(1,2-dicarboxyethyl)-AMP = fumarate + AMP [RHEA:16853]
  (2S)-2-[5-amino-1-(5-phospho-beta-D-ribosyl)imidazole-4-carboxamido]succinate = 5-amino-1-(5-phospho-beta-D-ribosyl)imidazole-4-carboxamide + fumarate [RHEA:23920]
Step 2 of 2: adenylosuccinate lyase (EC 4.3.2.2). Genes: Adsl (E9Q3T7)
  (2S)-2-[5-amino-1-(5-phospho-beta-D-ribosyl)imidazole-4-carboxamido]succinate = 5-amino-1-(5-phospho-beta-D-ribosyl)imidazole-4-carboxamide + fumarate [RHEA:23920]
  N(6)-(1,2-dicarboxyethyl)-AMP = fumarate + AMP [RHEA:16853]

Sub-pathway: N(1)-(5-phospho-D-ribosyl)glycinamide from 5-phospho-alpha-D-ribose 1-diphosphate
Step 1 of 2: amidophosphoribosyltransferase (EC 2.4.2.14). Genes: Ppat (Q3UGA8)
  5-phospho-beta-D-ribosylamine + L-glutamate + diphosphate = 5-phospho-alpha-D-ribose 1-diphosphate + L-glutamine + H2O [RHEA:14905]

Not placed at a step:
Other members. Genes: Paics (D3Z6P1), Gart (Q3TH49)
